# PPP2R2A
Organism: Homo sapiens
Evidence: text mining, prediction, high-throughput screens or automatic expansion of pathway diagrams; not curated as such by hand
Identifier: P63151
Protein name: Serine/threonine-protein phosphatase 2A 55 kDa regulatory subunit B alpha isoform

Text-mined or predicted regulation:
1. Transcription factors without a cited paper, each regulates transcription of PPP2R2A: CEBPA, EGR1, ESR1, ETS1, FOS, FOXA1, GATA2, GATA3, MITF, SPI1, STAT1, TFAP2C [PAZAR, DoRothEA confidence D]; CTCF [ARACNe-GTEx, PAZAR, DoRothEA confidence D]; DUX4, HOXA9, TERF1 [ReMap, DoRothEA confidence D]; HNF4A [JASPAR, PAZAR, DoRothEA confidence C]; STAT2 [HOCOMOCO, ReMap, DoRothEA confidence C]